One subsystem of EMBL GEMs Methylobacillus rhizosphaerae Ca 68, a genome-scale metabolic model of Methylobacillus rhizosphaerae Ca 68: 3 reactions.
The model file names no subsystems; reactions are grouped by the subsystem or pathway that their identifiers have in BiGG, VMH, KEGG or MetaCyc, so a group may be only a fragment of its pathway.

- Coenzyme A + 4 H+ + O-Succinylbenzoyl-CoA <-> Succinyl-CoA + Benzoyl-CoA in the cytosol. Benzoylsuccinyl-CoA thiolase, no gene assigned.
- 4 H+ + Succinyl-CoA + Benzoate <-> Succinate + Benzoyl-CoA in the cytosol. Succinyl:benzoate CoA transferase, no gene assigned.
- P-Cresol [periplasm] <-> P-Cresol [extracellular space]. P-cresol transport vis diffusion (extra-organism to periplasm), no gene assigned.

Subsystem: Aromatic Compound degradation